L-phenylalanine biosynthesis in Noviherbaspirillum humi

Class: Amino-acid biosynthesis. Proteins placed by automatic annotation (unreviewed entries).

Sub-pathway: phenylpyruvate from prephenate
Step 1 of 1: prephenate dehydratase (EC 4.2.1.51); chorismate mutase (EC 5.4.99.5). Genes: SAMN06265795_102448 (A0A239DZR0)
  prephenate + H(+) = 3-phenylpyruvate + CO2 + H2O [RHEA:21648]
  chorismate = prephenate [RHEA:13897]
